AALP_AA8G109000 targets
Arabis alpina, PlantRegMap

Method: promoter motif matches that lie in conserved elements or pass the FunTFBS conservation filter

Targets with a functional binding site (FunTFBS) (184):
AALP_AA8G455000, AALP_AA8G307400, AALP_AA7G231500, AALP_AA4G264100, AALP_AA4G135200, AALP_AA8G021400, AALP_AA3G336800, AALP_AA1G231000, AALP_AA5G025400, AALP_AAs42697U000700, AALP_AA8G285200, AALP_AA2G101700, AALP_AA7G106200, AALP_AA8G199900, AALP_AA8G199800, AALP_AA3G362100, AALP_AA7G040200, AALP_AA6G248600, AALP_AA8G291600, AALP_AA4G076900, AALP_AA3G253400, AALP_AA4G174700, AALP_AA1G009000, AALP_AA8G484800, AALP_AA6G207700,
AALP_AA7G268700, AALP_AA5G036400, AALP_AA7G193600, AALP_AA6G124600, AALP_AA1G232000, AALP_AA6G296500, AALP_AA8G250800, AALP_AA4G103200, AALP_AAs42753U000200, AALP_AA7G157800, AALP_AA5G115500, AALP_AA7G123000, AALP_AA1G129200, AALP_AA3G247300, AALP_AA6G124900, AALP_AA2G222500, AALP_AA6G322000, AALP_AA2G102700, AALP_AA3G211800, AALP_AA7G208000, AALP_AA7G162000, AALP_AA6G008000, AALP_AA3G221000, AALP_AA3G231800, AALP_AA8G491000,
AALP_AA1G238000, AALP_AA6G008900, AALP_AA8G307500, AALP_AA7G170000, AALP_AA1G165500, AALP_AA5G171100, AALP_AA1G236600, AALP_AA1G124200, AALP_AA6G023800, AALP_AA2G151000, AALP_AA5G207000, AALP_AA2G032800, AALP_AA8G429200, AALP_AA8G451400, AALP_AA5G165200, AALP_AA6G057100, AALP_AA4G135300, AALP_AA2G130900, AALP_AA5G275500, AALP_AA3G325700, AALP_AA3G026200, AALP_AA6G323100, AALP_AA8G175900, AALP_AA3G090500, AALP_AA7G267300,
AALP_AA3G257000, AALP_AA8G316100, AALP_AA6G185900, AALP_AA4G255200, AALP_AA6G280100, AALP_AA8G176000, AALP_AA7G257600, AALP_AA8G385600, AALP_AA5G175500, AALP_AA1G231900, AALP_AA7G148400, AALP_AA1G199900, AALP_AA6G036100, AALP_AA8G170200, AALP_AA2G199900, AALP_AA2G000100, AALP_AA2G020400, AALP_AA8G118100, AALP_AA4G057300, AALP_AA8G474800, AALP_AA3G292500, AALP_AA3G125200, AALP_AA8G472200, AALP_AA6G065200, AALP_AA7G218900,
AALP_AA5G095500, AALP_AA1G038500, AALP_AA6G020100, AALP_AA1G038400, AALP_AA4G081100, AALP_AA3G364600, AALP_AA7G185200, AALP_AA6G047300, AALP_AA3G011700, AALP_AA3G075500, AALP_AA2G080400, AALP_AA4G061800, AALP_AA8G021500, AALP_AA4G265000, AALP_AA6G168200, AALP_AA1G024600, AALP_AA3G209500, AALP_AA3G157200, AALP_AA1G198900, AALP_AA2G261400, AALP_AA5G029800, AALP_AA4G257600, AALP_AA8G250900, AALP_AA3G176500, AALP_AA6G016300,
AALP_AA8G105500, AALP_AA6G070300, AALP_AA8G236400, AALP_AA6G295200, AALP_AA4G207900, AALP_AA3G050800, AALP_AA7G231600, AALP_AA3G283400, AALP_AA3G142800, AALP_AA6G156600, AALP_AA3G157400, AALP_AA8G487400, AALP_AA4G222700, AALP_AA3G242600, AALP_AA7G108700, AALP_AA8G280600, AALP_AA1G274000, AALP_AA4G134600, AALP_AA3G056400, AALP_AA3G350800, AALP_AA3G279500, AALP_AA3G320900, AALP_AA5G147400, AALP_AA8G316000, AALP_AA3G106200,
AALP_AA5G233700, AALP_AA2G244800, AALP_AA1G214300, AALP_AA4G029400, AALP_AA3G119700, AALP_AA7G072300, AALP_AA7G027300, AALP_AA6G261300, AALP_AA3G204600, AALP_AA5G226200, AALP_AA4G195600, AALP_AA6G278300, AALP_AA4G189100, AALP_AA8G159400, AALP_AA4G240500, AALP_AA8G425300, AALP_AA8G513200, AALP_AA4G194400, AALP_AA7G097200, AALP_AA1G149900, AALP_AA1G181600, AALP_AA4G215500, AALP_AA8G415300, AALP_AA8G281900, AALP_AA1G188300,
AALP_AA7G231400, AALP_AA4G246800, AALP_AA1G046500, AALP_AA5G181700, AALP_AA5G094700, AALP_AA4G258200, AALP_AA1G318200, AALP_AA2G066900, AALP_AA3G081600

Targets with a motif in a conserved element (350):
AALP_AA4G000400, AALP_AA5G258200, AALP_AA1G025300, AALP_AA2G032100, AALP_AA8G179400, AALP_AA6G261700, AALP_AA5G289700, AALP_AA8G395800, AALP_AAs70636U000200, AALP_AA5G165500, AALP_AA3G283300, AALP_AA8G426500, AALP_AA6G322100, AALP_AA3G147200, AALP_AA3G128900, AALP_AA1G007100, AALP_AA2G126100, AALP_AA7G171400, THI1, AALP_AA5G196800, AALP_AA7G083500, AALP_AA5G089800, AALP_AA8G301800, AALP_AA1G325500, AALP_AA8G007800,
AALP_AA8G247500, AALP_AA5G269500, AALP_AA8G454900, AALP_AA1G339600, AALP_AA4G074700, AALP_AA6G014200, AALP_AA1G221900, AALP_AA3G362300, AALP_AA6G128800, AALP_AA5G225800, AALP_AA7G082100, AALP_AA3G047100, AALP_AA1G101900, AALP_AA6G039900, AALP_AA3G038800, AALP_AA8G323800, AALP_AA8G132400, AALP_AA6G116300, AALP_AA3G127900, AALP_AA6G178300, AALP_AA6G067600, AALP_AA3G192900, AALP_AA6G090900, AALP_AA3G147700, AALP_AA4G271900,
AALP_AA6G306600, AALP_AA4G177700, AALP_AA1G221700, AALP_AA3G049300, AALP_AA8G455100, AALP_AA3G101200, AALP_AA4G053900, AALP_AA8G299500, AALP_AA6G174000, AALP_AA1G225500, AALP_AA6G313600, AALP_AA6G013500, AALP_AA1G007200, AALP_AA4G248100, AALP_AA7G064500, AALP_AA3G180500, AALP_AA8G376600, AALP_AA8G113000, AALP_AA8G446600, AALP_AA1G125900, AALP_AAs47561U001000, AALP_AA1G066300, AALP_AA3G085400, AALP_AA2G172800, AALP_AA5G158500,
AALP_AA4G120400, AALP_AA2G108400, AALP_AA5G221100, AALP_AA8G213800, AALP_AA1G280300, AALP_AA7G242700, AALP_AA4G267900, AALP_AA7G120800, AALP_AA8G279500, AALP_AA1G024300, AALP_AA2G207800, AALP_AA3G215700, AALP_AA3G102500, AALP_AA8G390300, AALP_AA8G151600, AALP_AAs43032U000200, AALP_AA2G235100, AALP_AA8G376900, AALP_AA1G255900, AALP_AA8G062600, AALP_AA3G168100, AALP_AA1G045800, AALP_AA8G009600, AALP_AA6G068000, AALP_AA4G200900,
AALP_AA8G291100, AALP_AA1G241200, AALP_AA8G294300, AALP_AA2G045800, AALP_AA7G056500, AALP_AA2G177700, AALP_AA1G210900, AALP_AA7G131600, AALP_AA6G218300, AALP_AA4G114200, AALP_AA6G040400, AALP_AA8G183100, AALP_AAs51321U001000, AALP_AA7G200900, AALP_AA1G290200, AALP_AA5G118500, AALP_AA8G457400, AALP_AA8G445400, AALP_AAs68745U000700, AALP_AA6G268700, AALP_AA4G266700, AALP_AA1G039300, AALP_AA8G221800, AALP_AA4G115500, AALP_AA3G317300,
AALP_AA6G270900, AALP_AAs45999U001400, AALP_AA3G151100, AALP_AA8G043800, AALP_AA8G188800, AALP_AA2G060500, AALP_AA8G284900, AALP_AA3G367000, AALP_AA1G079800, AALP_AA6G327100, AALP_AA5G084300, AALP_AA5G258300, AALP_AA1G054700, AALP_AA4G184700, AALP_AA8G087000, AALP_AA8G348400, AALP_AA2G189400, AALP_AA8G207700, AALP_AA2G091900, AALP_AA8G284800, AALP_AA6G052600, AALP_AA4G201800, AALP_AA6G294300, AALP_AA6G169900, AALP_AA1G299700,
AALP_AA5G273000, AALP_AA1G169800, AALP_AA5G272100, AALP_AA8G052700, AALP_AA2G242500, AALP_AA3G262600, AALP_AA8G426000, AALP_AAs58682U000200, AALP_AA5G292600, AALP_AA7G242400, AALP_AA7G270500, AALP_AA3G367100, AALP_AA3G347200, AALP_AA8G097800, AALP_AA3G273000, AALP_AA7G181000, AALP_AA8G373200, AALP_AA8G216000, AALP_AA8G049600, AALP_AA5G225700, AALP_AA3G284000, AALP_AA8G340600, AALP_AA5G293200, AALP_AA6G130700, AALP_AA8G030600,
AALP_AA6G012900, AALP_AA3G264700, AALP_AA4G273000, AALP_AA6G255400, AALP_AA7G057900, AALP_AA3G102400, AALP_AA1G095800, AALP_AA1G080300, AALP_AA1G014400, AALP_AA3G294100, AALP_AA2G249200, AALP_AA3G090200, AALP_AA8G395500, AALP_AA3G297300, AALP_AA3G048000, AALP_AA4G147200, AALP_AA1G078200, AALP_AA8G183000, AALP_AA8G309800, AALP_AA5G161200, PFK, AALP_AA4G120500, AALP_AA8G346900, AALP_AA5G005900, AALP_AA8G221700,
AALP_AA8G172400, AALP_AA6G291500, AALP_AA4G251900, AALP_AA6G332300, AALP_AA3G103600, AALP_AA3G022200, AALP_AA6G198100, AALP_AA8G153000, AALP_AA3G103700, AALP_AA7G185600, AALP_AA8G200700, AALP_AA5G097900, AALP_AA2G177800, AALP_AA1G200000, AALP_AA2G203900, AALP_AA3G114500, AALP_AA4G058900, AALP_AA3G245200, AALP_AA8G128900, AALP_AA1G221600, AALP_AA2G101100, AALP_AA3G098600, AALP_AA3G000800, AALP_AA5G076100, AALP_AA8G010600,
AALP_AA1G019600, AALP_AA8G261000, AALP_AA1G242200, AALP_AA3G220200, AALP_AA8G471400, AALP_AA7G228200, AALP_AA7G256900, AALP_AA8G279600, AALP_AA8G063100, AALP_AA8G384000, AALP_AA2G238900, AALP_AA3G192800, AALP_AA1G277400, AALP_AA8G405800, AALP_AA5G003300, AALP_AA4G007900, AALP_AA8G392800, AALP_AA5G261700, AALP_AA5G014600, AALP_AAs74153U000100, AALP_AA8G514000, AALP_AA1G211900, AALP_AA3G073200, AALP_AA5G202100, AALP_AA8G384100,
AALP_AA7G037000, AALP_AA6G092900, AALP_AA3G150500, AALP_AA5G161300, AALP_AA4G258300, AALP_AA2G123200, AALP_AA4G187600, AALP_AA5G130900, AALP_AA2G203800, AALP_AA8G078300, AALP_AA7G279900, AALP_AA1G026800, AALP_AA4G036700, AALP_AA8G486500, AALP_AA2G135500, AALP_AA5G205500, AALP_AA6G303600, AALP_AA5G196900, AALP_AA1G339500, AALP_AA2G110900, AALP_AA8G442400, AALP_AA2G142800, AALP_AA3G160400, AALP_AA4G266400, AALP_AA5G124700,
AALP_AA7G163200, AALP_AA8G395400, AALP_AA6G269200, AALP_AAs49431U000100, AALP_AA7G271600, AALP_AA7G181100, AALP_AA4G035400, AALP_AAs54397U000300, AALP_AA6G297000, AALP_AA1G225600, AALP_AA7G119600, AALP_AA7G264900, AALP_AA1G138800, AALP_AA4G161900, AALP_AA3G295500, AALP_AA8G284500, AALP_AA1G279700, AALP_AA5G205600, AALP_AA4G158500, AALP_AA6G019900, AALP_AA8G089700, AALP_AA8G486600, AALP_AA4G195500, AALP_AA4G081600, AALP_AA2G047400,
AALP_AA5G141800, AALP_AA4G023400, AALP_AA8G052600, AALP_AA1G322700, AALP_AA6G223300, AALP_AA2G194200, AALP_AA1G326900, AALP_AA8G056900, AALP_AA7G182400, AALP_AA6G277000, AALP_AA2G003100, AALP_AA1G173200, AALP_AA8G396100, AALP_AA6G111200, AALP_AA8G068700, AALP_AA3G126500, AALP_AAs55729U000100, AALP_AA6G092600, AALP_AA7G186300, AALP_AA1G017200, AALP_AA5G145200, AALP_AA2G233300, AALP_AA6G261200, AALP_AA2G091400, AALP_AA2G194100,
AALP_AA1G092400, AALP_AA8G038000, AALP_AA4G036600, AALP_AA3G149100, AALP_AA3G303300, AALP_AA2G249300, AALP_AA5G083000, AALP_AA8G057000, AALP_AA8G156700, AALP_AA6G105800, AALP_AA5G210400, AALP_AA7G020300, AALP_AA7G068300, AALP_AA2G216800, AALP_AA8G295900, AALP_AA6G327200, AALP_AA3G030500, AALP_AA5G084400, AALP_AAs54686U000400, AALP_AA5G212800, AALP_AA8G015400, AALP_AA3G195100, AALP_AA5G076200, AALP_AA8G464300, AALP_AA4G035300
